A KEGG organism pathway
Organism: Rhodomicrobium vannielii (Prokaryotes > Bacteria > Alphaproteobacteria > Rhodomicrobium)
Projected from a reference pathway through KEGG orthologs, so not all of it need apply to this organism.

Genes
  Rvan_3262: NUDIX hydrolase [K08311; EC 3.6.1.-]
  Rvan_3063: ribonuclease, Rne/Rng family [K08300; EC 3.1.26.12]
  Rvan_1109: enolase [K01689; EC 4.2.1.11]
  Rvan_0069: polyribonucleotide nucleotidyltransferase [K00962; EC 2.7.7.8]
  Rvan_2152: DEAD/DEAH box helicase domain protein [K11927; EC 5.6.2.7]
  Rvan_2869: ribonuclease R [K12573; EC 3.1.13.1]
  Rvan_2638: DEAD/DEAH box helicase domain protein [K05592; EC 5.6.2.7]
  Rvan_2694: transcription termination factor Rho [K03628]
  Rvan_3649: RNA-metabolising metallo-beta-lactamase [K12574; EC 3.1.-.-]
  Rvan_2314: chaperone protein DnaK [K04043]
  Rvan_2853: chaperonin GroEL [K04077; EC 5.6.1.7]
  Rvan_1319: RNA chaperone Hfq [K03666]
  Rvan_0201: Polyphosphate kinase [K00937; EC 2.7.4.1]
  Rvan_3689: Polynucleotide adenylyltransferase region [K00970; EC 2.7.7.19]

The pathway described above: RNA degradation - Rhodomicrobium vannielii
KEGG pathway rva03018
Class: Genetic Information Processing > Folding, sorting and degradation
